A KEGG organism pathway
Organism: Gordonia jinghuaiqii (Prokaryotes > Bacteria > Actinomycetota > Gordonia)
Projected from a reference pathway through KEGG orthologs, so not all of it need apply to this organism.

[Reaction sequence 1]
1) Sulfate <=> Adenylyl sulfate. ATP + Sulfate <=> Diphosphate + Adenylyl sulfate (R00529, EC 2.7.7.4). Catalysed by bifunctional enzyme CysN/CysC: cysC (H1R19_04120); sulfate adenylyltransferase subunit 1: H1R19_15375; sulfate adenylyltransferase subunit 2: cysD (H1R19_04115), H1R19_15370.
2) Adenylyl sulfate => 3'-Phosphoadenylyl sulfate. ATP + Adenylyl sulfate <=> ADP + 3'-Phosphoadenylyl sulfate (R00509, EC 2.7.1.25). Catalysed by bifunctional enzyme CysN/CysC: cysC.
3) 3'-Phosphoadenylyl sulfate => Sulfite. Thioredoxin + 3'-Phosphoadenylyl sulfate <=> Thioredoxin disulfide + Sulfite + Adenosine 3',5'-bisphosphate (R02021, EC 1.8.4.8). Catalysed by phosphoadenosine phosphosulfate reductase: H1R19_15365.
4) Sulfite <=> Hydrogen sulfide. Hydrogen sulfide + 3 NADP+ + 3 H2O <=> Sulfite + 3 NADPH + 3 H+ (R00858, EC 1.8.1.2). Catalysed by sulfite reductase (NADPH) flavoprotein alpha-component: H1R19_06890, H1R19_09235. Alternatively: Hydrogen sulfide + 6 Oxidized ferredoxin + 3 H2O <=> Sulfite + 6 Reduced ferredoxin + 6 H+ (R00859, EC 1.8.7.1). Catalysed by sulfite reductase (ferredoxin): H1R19_15360.

[Further reactions]
- 3'-Phosphoadenylyl sulfate => Adenylyl sulfate. 3'-Phosphoadenylyl sulfate + H2O <=> Adenylyl sulfate + Orthophosphate (R00508, EC 3.1.3.7). Catalysed by 3'(2'), 5'-bisphosphate nucleotidase: H1R19_04125, H1R19_06500; bifunctional oligoribonuclease and PAP phosphatase NrnA: H1R19_10375.
- O-Succinyl-L-homoserine + Hydrogen sulfide => Succinate + L-Homocysteine. O-Succinyl-L-homoserine + Hydrogen sulfide <=> L-Homocysteine + Succinate (R01288, EC 2.5.1.48, 2.5.1.-). Catalysed by cystathionine gamma-synthase: H1R19_07870; O-succinylhomoserine sulfhydrylase: H1R19_19075.
- Hydrogen sulfide => Polysulfide. n Hydrogen sulfide + n Quinone <=> Polysulfide + n Hydroquinone (R10152, EC 1.8.5.4). Catalysed by sulfide:quinone oxidoreductase: H1R19_16565.
- Thiosulfate => Sulfite. Thiosulfate + Cyanide ion <=> Sulfite + Thiocyanate (R01931, EC 2.8.1.1). Catalysed by thiosulfate/3-mercaptopyruvate sulfurtransferase: H1R19_08905, H1R19_10910, H1R19_18630, H1R19_19960.
- L-Homoserine => O-Succinyl-L-homoserine. Succinyl-CoA + L-Homoserine <=> CoA + O-Succinyl-L-homoserine (R01777, EC 2.3.1.46). Catalysed by homoserine O-acetyltransferase/O-succinyltransferase: H1R19_08435.
- Taurine => Sulfite. Taurine + 2-Oxoglutarate + Oxygen <=> Sulfite + Aminoacetaldehyde + Succinate + CO2 (R05320, EC 1.14.11.17). Catalysed by taurine dioxygenase: H1R19_06780.
- Alkanesulfonate => Sulfite. Alkanesulfonate + Reduced FMN + Oxygen <=> Aldehyde + FMN + Sulfite + H2O (R07210, EC 1.14.14.5). Catalysed by FMN reductase: H1R19_17735, H1R19_19710, H1R19_22070; alkanesulfonate monooxygenase: H1R19_07675.
- Dimethyl sulfone => Methanesulfonic acid. Dimethyl sulfone + 2 Reduced FMN + 2 Oxygen <=> Methanesulfonic acid + Formaldehyde + 2 FMN + 2 H2O (R10203, EC 1.14.14.35). Catalysed by dimethylsulfone monooxygenase: sfnG (H1R19_07680).
- Methanesulfonic acid => Sulfite. Methanesulfonic acid + Reduced FMN + Oxygen <=> FMN + Sulfite + H2O + Formaldehyde (R10206, EC 1.14.14.34, 1.14.14.5). Catalysed by FMN reductase: H1R19_17735, H1R19_19710, H1R19_22070; alkanesulfonate monooxygenase: H1R19_07675.

[Other genes on the map]
- H1R19_06770: ABC transporter substrate-binding protein [K15551]
- H1R19_06765: ABC transporter permease [K15552]
- H1R19_06775: ABC transporter ATP-binding protein [K10831; EC 7.6.2.7]

This pathway is Sulfur metabolism - Gordonia jinghuaiqii.
KEGG pathway gji00920
Class: Metabolism > Energy metabolism

[Modules complete in this genome]
- Assimilatory sulfate reduction, sulfate => H2S (M00176)
